Organism: Palleronia abyssalis. Proteins placed by automatic annotation (unreviewed entries).

Sub-pathway: dUMP from dCTP (dUTP route)
Step 2 of 2: dUTP diphosphatase (EC 3.6.1.23). Genes: dut (PAA8504_02932, A0A2R8BY21)
  dUTP + H2O = dUMP + diphosphate + H(+) [RHEA:10248]

Pathway: dUMP biosynthesis (pyrimidine metabolism) in Palleronia abyssalis.
